Organism: Diaphorobacter aerolatus. Proteins placed by automatic annotation (unreviewed entries).

Member: 3-hydroxyisobutyrate dehydrogenase (EC 1.1.1.31). Genes: mmsB (H9K75_01800, A0A7H0GKY7)
  3-hydroxy-2-methylpropanoate + NAD(+) = 2-methyl-3-oxopropanoate + NADH + H(+) [RHEA:17681]

Pathway: L-valine degradation (amino-acid degradation) in Diaphorobacter aerolatus.
